# Nitrotoluene degradation - Eubacterium maltosivorans
KEGG pathway emt00633
Organism: Eubacterium maltosivorans (Prokaryotes > Bacteria > Clostridia > Eubacterium)
Projected from a reference pathway through KEGG orthologs, so not all of it need apply to this organism.
Class: Metabolism > Xenobiotics biodegradation and metabolism

Reactions
  2,4-Diamino-6-nitrotoluene <=> 2,4-Diamino-6-hydroxylaminotoluene (R08034, EC 1.2.7.1, 1.2.7.4). Catalysed by pyruvate ferredoxin oxidoreductase alpha subunit: porA (CPZ25_012300), porA (CPZ25_013685); pyruvate ferredoxin oxidoreductase beta subunit: CPZ25_012295, CPZ25_013690; pyruvate ferredoxin oxidoreductase delta subunit: CPZ25_013680; pyruvate ferredoxin oxidoreductase gamma subunit: CPZ25_013675; anaerobic carbon-monoxide dehydrogenase iron sulfur subunit: CPZ25_011215, CPZ25_018335; anaerobic carbon-monoxide dehydrogenase catalytic subunit: cooS (CPZ25_018705).

Compounds on the reference map, across all species
4-Cresol; (S)-Methylmalonate semialdehyde; 2,4-Dinitrotoluene; 2,4-Diaminotoluene; Trinitrotoluene; 4-Hydroxylamino-2,6-dinitrotoluene; 2-Hydroxylamino-4,6-dinitrotoluene; 4-Amino-2,6-dinitrotoluene; 2-Amino-4,6-dinitrotoluene; 2,4-Diamino-6-nitrotoluene; 2,6-Diamino-4-nitrotoluene; 2-Amino-4-nitrotoluene; 2,4-Diamino-6-hydroxylaminotoluene; 2,4,6-Triaminotoluene; 2,4,6-Trihydroxytoluene; 2,4-Dihydroxylamino-6-nitrotoluene; 4-Amino-2-hydroxylamino-6-nitrotoluene; 4,4',6,6'-Tetranitro-2,2'-azoxytoluene; 2,4',6,6'-Tetranitro-2',4-azoxytoluene; 2,2',6,6'-Tetranitro-4,4'-azoxytoluene; 2-Amino-5-hydroxyl-4-hydroxylamino-6-nitrotoluene; 4-Acetamido-2-amino-6-nitrotoluene; 4-Methyl-5-nitrocatechol; 2-Hydroxy-5-methylquinone; 2,4,5-Trihydroxytoluene; cis,cis-2,4-Dihydroxy-5-methyl-6-oxo-2,4-hexadienoate; 4-Amino-2-nitrotoluene

Related pathways
  Valine, leucine and isoleucine degradation
